DUMP biosynthesis in Obba rivulosa

Class: Pyrimidine metabolism. Proteins placed by automatic annotation (unreviewed entries).

Sub-pathway: dUMP from dCTP (dUTP route)
Step 2 of 2: dUTP diphosphatase (EC 3.6.1.23). Genes: OBBRIDRAFT_873199 (A0A8E2AKQ7), OBBRIDRAFT_744552 (A0A8E2J813)
  dUTP + H2O = dUMP + diphosphate + H(+) [RHEA:10248]
